Organism: Calamus simplicifolius
Source: MapMan bin assignment (PLAZA 5.0)

Genes assigned to this bin (2):
- CALSI_Maker00038181
- CALSI_Maker00004575

MapMan bin: RNA processing > pre-mRNA splicing > U1/U2/U4/U5-associated Sm accessory ribonucleoprotein complex > component Sm-D1
Identifier: 16.2.2.2
Parent bin: RNA processing > pre-mRNA splicing > U1/U2/U4/U5-associated Sm accessory ribonucleoprotein complex
